Protein homeostasis > ubiquitin-proteasome system > 26S proteasome > 19S regulatory particle > assembly
Physcomitrium patens, MapMan bin assignment (MapMan store resource 542)

Identifier: 19.2.5.2.3
Parent bin: Protein homeostasis > ubiquitin-proteasome system > 26S proteasome > 19S regulatory particle
Child terms with annotated genes: Protein homeostasis > ubiquitin-proteasome system > 26S proteasome > 19S regulatory particle > assembly > chaperone (NAS2) (2); Protein homeostasis > ubiquitin-proteasome system > 26S proteasome > 19S regulatory particle > assembly > chaperone (NAS6) (1)

Protein homeostasis > ubiquitin-proteasome system > 26S proteasome > 19S regulatory particle > assembly > chaperone (NAS2) (2):
pp3c16_13530v3.1, pp3c8_2960v3.1

Protein homeostasis > ubiquitin-proteasome system > 26S proteasome > 19S regulatory particle > assembly > chaperone (NAS6) (1):
pp3c6_21850v3.1
